L-histidine degradation into L-glutamate in Chunga burmeisteri

Class: Amino-acid degradation. Proteins placed by automatic annotation (unreviewed entries).

Sub-pathway: N-formimidoyl-L-glutamate from L-histidine
Step 3 of 3: imidazolonepropionase (EC 3.5.2.7). Genes: Amdhd1 (CHUBUR_R04109, A0A7K5GJL7)
  4-imidazolone-5-propanoate + H2O = N-formimidoyl-L-glutamate [RHEA:23660]

Not placed at a step:
Other members. Genes: Ftcd (CHUBUR_R10592, A0A7K5H207)
